2-deoxy-D-ribose 1-phosphate degradation in Zymoseptoria tritici ST99CH_3D7

Class: Carbohydrate degradation. Proteins placed by automatic annotation (unreviewed entries).

Sub-pathway: D-glyceraldehyde 3-phosphate and acetaldehyde from 2-deoxy-alpha-D-ribose 1-phosphate
Step 2 of 2: deoxyribose-phosphate aldolase (EC 4.1.2.4). Genes: ZT3D7_G11441 (A0A1X7S9C5)
  2-deoxy-D-ribose 5-phosphate = D-glyceraldehyde 3-phosphate + acetaldehyde [RHEA:12821]
